# Lipid metabolism > lipid degradation > phospholipase activities > phospholipase D activities > phospholipase D (PLD-beta/gamma)

Organism: Lotus japonicus
Source: MapMan bin assignment (PLAZA 5.0)

Genes assigned to this bin (3):
- Lj3g0015795
- Lj2g0001540
- Lj1g0017046

Identifier: 5.7.2.4.2
Parent bin: Lipid metabolism > lipid degradation > phospholipase activities > phospholipase D activities
